Organism: Psychrobacter pasteurii. Proteins placed by automatic annotation (unreviewed entries).

Sub-pathway: CMP-3-deoxy-D-manno-octulosonate from 3-deoxy-D-manno-octulosonate and CTP
Step 1 of 1: 3-deoxy-manno-octulosonate cytidylyltransferase (EC 2.7.7.38). Genes: kdsB (A1019T_01856, A0A1R4EH66)
  3-deoxy-alpha-D-manno-oct-2-ulosonate + CTP = CMP-3-deoxy-beta-D-manno-octulosonate + diphosphate [RHEA:23448]

Pathway: CMP-3-deoxy-D-manno-octulosonate biosynthesis (nucleotide-sugar biosynthesis) in Psychrobacter pasteurii.
